Pathway: Glutathione metabolism - Methylovulum psychrotolerans
KEGG pathway mpsy00480
Organism: Methylovulum psychrotolerans (Prokaryotes > Bacteria > other Gammaproteobacteria > Methylovulum)
Derived from the reference map by orthology, which does not show that the pathway is active here.
Class: Metabolism > Metabolism of other amino acids

[Glutathione biosynthesis, glutamate => glutathione (module M00118, complete in this genome)]
(1) L-Glutamate => gamma-L-Glutamyl-L-cysteine. ATP + L-Glutamate + L-Cysteine <=> ADP + Orthophosphate + gamma-L-Glutamyl-L-cysteine (R00894, EC 6.3.2.2). Catalysed by glutamate---cysteine ligase: CEK71_06835.
(2) gamma-L-Glutamyl-L-cysteine => Glutathione. ATP + gamma-L-Glutamyl-L-cysteine + Glycine <=> ADP + Orthophosphate + Glutathione (R00497, EC 6.3.2.3). Catalysed by glutathione synthase: CEK71_16800.

[Further reactions]
NADPH + Glutathione disulfide => NADP+ + Glutathione. 2 Glutathione + NADP+ <=> Glutathione disulfide + NADPH + H+ (R00115, EC 1.8.1.7). Catalysed by glutathione reductase (NADPH): CEK71_09680.
Cys-Gly => Glycine + L-Cysteine. Cys-Gly + H2O <=> L-Cysteine + Glycine (R00899, EC 3.4.11.1, 3.4.11.2). Catalysed by leucyl aminopeptidase: CEK71_05335; aminopeptidase N: CEK71_12355.
RX + Glutathione => R-S-Glutathione. RX + Glutathione <=> Halide + R-S-Glutathione (R03522, EC 2.5.1.18). Catalysed by glutathione S-transferase: CEK71_00385, CEK71_02380, CEK71_21960, CEK71_15500.
R-S-Cysteinylglycine => S-Substituted L-cysteine + Glycine. R-S-Cysteinylglycine + H2O <=> S-Substituted L-cysteine + Glycine (R04951, EC 3.4.11.1, 3.4.11.2). Catalysed by leucyl aminopeptidase: CEK71_05335; aminopeptidase N: CEK71_12355.
NADP+ => NADPH. 6-Phospho-D-gluconate + NADP+ <=> D-Ribulose 5-phosphate + CO2 + NADPH + H+ (R01528, EC 1.1.1.44). Catalysed by 6-phosphogluconate dehydrogenase: CEK71_00180.
NADP+ => NADPH. beta-D-Glucose 6-phosphate + NADP+ <=> D-Glucono-1,5-lactone 6-phosphate + NADPH + H+ (R02736, EC 1.1.1.363, 1.1.1.49). Catalysed by glucose-6-phosphate 1-dehydrogenase: CEK71_00175, zwf (CEK71_12285).
Putrescine => Spermidine. S-Adenosylmethioninamine + Putrescine <=> 5'-Methylthioadenosine + Spermidine (R01920, EC 2.5.1.16). Catalysed by spermidine synthase: CEK71_08340, CEK71_01795.
Cadaverine => Aminopropylcadaverine. S-Adenosylmethioninamine + Cadaverine <=> 5'-Methylthioadenosine + Aminopropylcadaverine (R08359, EC 2.5.1.16). Catalysed by spermidine synthase: CEK71_08340, CEK71_01795.

[Modules complete in this genome]
Glutathione biosynthesis, glutamate => glutathione (M00118)
